MapMan bin: Photosynthesis > photophosphorylation > ATP synthase complex > assembly > assembly factor (BFA3)
Species: Davidia involucrata
Database: MapMan bin assignment (PLAZA 5.0)
Identifier: 1.1.9.3.3
Parent bin: Photosynthesis > photophosphorylation > ATP synthase complex > assembly

Genes assigned to this bin (1):
- Dinv23475
